[NiFe] hydrogenase maturation in Desulfovibrio ferrophilus

Class: Protein modification. Proteins placed by automatic annotation (unreviewed entries).

Member. Genes: DFE_1662 (A0A2Z6AYV9)
  C-terminal L-cysteinyl-[HypE protein] + carbamoyl phosphate + ATP + H2O = C-terminal S-carboxamide-L-cysteinyl-[HypE protein] + AMP + phosphate + diphosphate + H(+) [RHEA:55636]
